Methionine biosynthesis in Candidatus Rickettsiella viridis Ap-RA04

Genome GCF_003966755.1 (Gammaproteobacteria); 2 of 10 orthologous groups present.

- MetC, Cystathionine gamma-synthase (COG0626; EC 2.5.1.48): DMP02_RS06755 (WP_126323378.1, 391 aa)
- MetK, S-adenosylmethionine synthetase (COG0192; EC 2.5.1.6): DMP02_RS06950 (WP_126323412.1, 387 aa)
Not found in this genome: ThrA (COG0460), MetA (COG1897), MET2 (COG2021), MET17 (COG2873), MetE (COG0620), MetH1 (COG0646), MetH2 (COG1410), MetK2 (COG1812)
